# Peroxisome - Plectropomus leopardus (leopard coralgrouper)
KEGG pathway plep04146
Organism: Plectropomus leopardus (leopard coralgrouper) (Eukaryotes > Animals > Fishes > other Teleostei)
Genes are placed on KEGG's reference pathway by orthology. The organism may not use every step.
Class: Cellular Processes > Transport and catabolism

Peroxisomes are essential organelles that play a key role in redox signalling and lipid homeostasis. They contribute to many crucial metabolic processes such as fatty acid oxidation, biosynthesis of ether lipids and free radical detoxification. The biogenesis of peroxisomes starts with the early peroxins PEX3, PEX16 and PEX19 and proceeds via several steps. The import of membrane proteins into peroxisomes needs PEX19 for recognition, targeting and insertion via docking at PEX3. Matrix proteins in the cytosol are recognized by peroxisomal targeting signals (PTS) and transported to the docking complex at the peroxisomal membrane. Peroxisomes' deficiencies lead to severe and often fatal inherited peroxisomal disorders (PD). PDs are usually classified in two groups. The first group is disorders of peroxisome biogenesis which include Zellweger syndrome, and the second group is single peroxisomal enzyme deficiencies.

## Interactions and regulation (reference wiring, genes placed by orthology)
- pex1 is linked to pex6 (relation type not given).
- pex6 is linked to pex26 (relation type not given).
- pex7 is linked to pex5la/pex5 (relation type not given).
- pex5la/pex5 is linked to pex14 (relation type not given).
- pex13 is linked to pex14 (relation type not given).

## Genes
- pex16 (121964100): peroxisomal biogenesis factor 16 [K13335]
- pex3 (121955288): peroxisomal biogenesis factor 3 [K13336]
- pex19 (121951416): peroxisomal biogenesis factor 19 [K13337]
- abcd3a (121961009): ATP-binding cassette sub-family D member 3a [K05677; EC 7.6.2.4]
- pex1 (121958086): peroxisome biogenesis factor 1 [K13338; EC 3.6.4.-]
- pex6 (121941563): LOW QUALITY PROTEIN: peroxisome assembly factor 2 [K13339; EC 3.6.4.-]
- pex26 (121961255): peroxisome assembly protein 26 isoform X1 [K13340]
- pex7 (121955552): LOW QUALITY PROTEIN: peroxisomal biogenesis factor 7 [K13341]
- pex5la (121966464): PEX5-related protein [K13342]
- pex5 (121945243): peroxisomal biogenesis factor 5 isoform X1 [K13342]
- pex14 (121947242): peroxisomal membrane protein PEX14 [K13343]
- pex13 (121954533): peroxisome biogenesis factor 13 [K13344]
- pex12 (121940395): peroxisome assembly protein 12-like [K13345]
- pex10 (121947106): LOW QUALITY PROTEIN: peroxisome biogenesis factor 10 [K13346; EC 2.3.2.27]
- pex2 (121960697): peroxisome biogenesis factor 2 isoform X1 [K06664; EC 2.3.2.27, 2.3.2.36]
- pxmp2 (121944255): peroxisomal membrane protein 2 [K13347]
- 121940129: mpv17-like protein 2 [K13348]
- mpv17 (121955490): protein Mpv17 [K13348]
- 121962084: mpv17-like protein 2 [K13348]
- 121963222: mpv17-like protein 2 [K13348]
- 121941597: mpv17-like protein [K13349]
- mpv17l (121956086): mpv17-like protein [K13349]
- si:ch211-120k19.1 (121945109): mpv17-like protein [K13349]
- 121963856: mpv17-like protein [K13349]
- pxmp4 (121951397): peroxisomal membrane protein 4 [K13350]
- pex11a (121949703): peroxisomal membrane protein 11A [K13351]
- pex11b (121957774): peroxisomal membrane protein 11B [K13352]
- pex11g (121940999): peroxisomal membrane protein 11C [K13353]
- slc25a17l (121956254): peroxisomal membrane protein PMP34 [K13354]
- slc25a17 (121957219): peroxisomal membrane protein PMP34 [K13354]
- hacl1 (121945760): 2-hydroxyacyl-CoA lyase 1 [K12261; EC 4.1.2.63]
- amacr (121959835): alpha-methylacyl-CoA racemase [K01796; EC 5.1.99.4]
- phyh (121961369): phytanoyl-CoA dioxygenase, peroxisomal [K00477; EC 1.14.11.18]
- acox1 (121941856): peroxisomal acyl-coenzyme A oxidase 1 [K00232; EC 1.3.3.6]
- acox3 (121962194): LOW QUALITY PROTEIN: peroxisomal acyl-coenzyme A oxidase 3-like [K00232; EC 1.3.3.6]
- hsd17b4 (121944362): peroxisomal multifunctional enzyme type 2 [K12405; EC 1.1.1.-, 4.2.1.107, 4.2.1.119]
- scp2a (121951322): sterol carrier protein 2 [K08764; EC 2.3.1.176]
- 121953471: peroxisomal succinyl-coenzyme A thioesterase-like isoform X1 [K00659; EC 2.3.1.65, 3.1.2.27, 3.1.2.2]
- 121953523: peroxisomal succinyl-coenzyme A thioesterase-like [K00659; EC 2.3.1.65, 3.1.2.27, 3.1.2.2]
- ehhadh (121948720): peroxisomal bifunctional enzyme [K07514; EC 4.2.1.17, 1.1.1.35, 5.3.3.8]
- acaa1 (121941572): 3-ketoacyl-CoA thiolase, peroxisomal-like [K07513; EC 2.3.1.16]
- decr2 (121958915): peroxisomal 2,4-dienoyl-CoA reductase [(3E)-enoyl-CoA-producing] isoform X1 [K13237; EC 1.3.1.124]
- abcd1 (121947135): ATP-binding cassette sub-family D member 1 [K05675; EC 7.6.2.4]
- abcd2 (121961364): ATP-binding cassette sub-family D member 2-like [K05676; EC 7.6.2.4]
- abcd4 (121955151): ATP-binding cassette sub-family D member 4 [K05678; EC 7.6.2.8]
- 121942786: very long-chain acyl-CoA synthetase-like [K08746; EC 6.2.1.-, 6.2.1.3]
- zgc:158482 (121943253): very long-chain acyl-CoA synthetase [K08746; EC 6.2.1.-, 6.2.1.3]
- 121949787: very long-chain acyl-CoA synthetase-like [K08746; EC 6.2.1.-, 6.2.1.3]
- slc27a2 (121950476): hsFATP2a_ACSVL_like domain-containing protein [K08746; EC 6.2.1.-, 6.2.1.3]
- acsl1a (121941715): long-chain-fatty-acid--CoA ligase 1a isoform X1 [K01897; EC 6.2.1.3]
- acsl6 (121952740): long-chain-fatty-acid--CoA ligase 6 [K01897; EC 6.2.1.3]
- acsl5 (121958548): LOW QUALITY PROTEIN: long-chain-fatty-acid--CoA ligase 5 [K01897; EC 6.2.1.3]
- 121947904: long-chain-fatty-acid--CoA ligase 1-like [K01897; EC 6.2.1.3]
- acsl4a (121948281): long-chain-fatty-acid--CoA ligase 4 [K01897; EC 6.2.1.3]
- acsl3a (121943564): long-chain-fatty-acid--CoA ligase 3a isoform X1 [K01897; EC 6.2.1.3]
- acsl2 (121944413): long-chain-fatty-acid--CoA ligase 1 [K01897; EC 6.2.1.3]
- acsl3b (121951243): long-chain-fatty-acid--CoA ligase 3b [K01897; EC 6.2.1.3]
- 121937942: peroxisomal trans-2-enoyl-CoA reductase-like [K07753; EC 1.3.1.38]
- pecr (121951896): LOW QUALITY PROTEIN: peroxisomal trans-2-enoyl-CoA reductase-like [K07753; EC 1.3.1.38]
- eci2 (121960405): LOW QUALITY PROTEIN: enoyl-CoA delta isomerase 2, mitochondrial [K13239; EC 5.3.3.8]
- nudt7 (121950731): peroxisomal coenzyme A diphosphatase NUDT7 [K17879; EC 3.6.1.77]
- nudt12 (121966059): NAD-capped RNA hydrolase NUDT12-like [K03426; EC 3.6.1.22]
- nudt13 (121965937): NAD(P)H pyrophosphatase NUDT13, mitochondrial-like [K03426; EC 3.6.1.22]
- nudt19 (121944615): nucleoside diphosphate-linked moiety X motif 19 [K13355; EC 3.6.1.77]
- acot8 (121950338): LOW QUALITY PROTEIN: acyl-coenzyme A thioesterase 8 [K11992; EC 3.1.2.27]
- cratb (121958145): carnitine O-acetyltransferase-like [K00624; EC 2.3.1.7]
- 121948812: carnitine O-acetyltransferase-like [K00624; EC 2.3.1.7]
- 121944088: carnitine O-acetyltransferase-like [K00624; EC 2.3.1.7]
- 121961541: carnitine O-acetyltransferase-like [K00624; EC 2.3.1.7]
- 121961569: carnitine O-acetyltransferase-like [K00624; EC 2.3.1.7]
- 121961614: carnitine O-acetyltransferase-like [K00624; EC 2.3.1.7]
- 121961718: carnitine O-acetyltransferase-like [K00624; EC 2.3.1.7]
- 121961719: carnitine O-acetyltransferase-like [K00624; EC 2.3.1.7]
- crot (121945831): peroxisomal carnitine O-octanoyltransferase isoform X1 [K05940; EC 2.3.1.137]
- mlycd (121950648): malonyl-CoA decarboxylase, mitochondrial [K01578; EC 4.1.1.9]
- gnpat (121955297): dihydroxyacetone phosphate acyltransferase [K00649; EC 2.3.1.42]
- gnpat2 (121955466): dihydroxyacetone phosphate acyltransferase [K00649; EC 2.3.1.42]
- agps (121949218): alkyldihydroxyacetonephosphate synthase, peroxisomal [K00803; EC 2.5.1.26]
- si:dkey-97m3.1 (121961165): fatty acyl-CoA reductase 1 [K13356; EC 1.2.1.84]
- far1 (121950048): LOW QUALITY PROTEIN: fatty acyl-CoA reductase 1 [K13356; EC 1.2.1.84]
- mvk (121944509): mevalonate kinase [K00869; EC 2.7.1.36]
- pmvk (121964938): phosphomevalonate kinase [K13273; EC 2.7.4.2]
- agxta (121941140): alanine--glyoxylate and serine--pyruvate aminotransferase a [K00830; EC 2.6.1.44, 2.6.1.45, 2.6.1.51]
- agxtb (121951646): alanine--glyoxylate and serine--pyruvate aminotransferase b [K00830; EC 2.6.1.44, 2.6.1.45, 2.6.1.51]
- 121944554: D-amino-acid oxidase-like [K00273; EC 1.4.3.3]
- ddo (121953619): D-aspartate oxidase [K00272; EC 1.4.3.1]
- idh1 (121949344): LOW QUALITY PROTEIN: isocitrate dehydrogenase [NADP] cytoplasmic [K00031; EC 1.1.1.42]
- idh2 (121949762): isocitrate dehydrogenase [NADP], mitochondrial [K00031; EC 1.1.1.42]
- 121961704: isocitrate dehydrogenase [NADP], mitochondrial-like [K00031; EC 1.1.1.42]
- 121966912: peroxisomal N(1)-acetyl-spermine/spermidine oxidase-like [K00308; EC 1.5.3.13]
- paox (121954868): peroxisomal N(1)-acetyl-spermine/spermidine oxidase [K00308; EC 1.5.3.13]
- 121961702: peroxisomal N(1)-acetyl-spermine/spermidine oxidase-like [K00308; EC 1.5.3.13]
- 121942766: peroxisomal sarcosine oxidase-like [K00306; EC 1.5.3.1, 1.5.3.7]
- pipox (121943021): peroxisomal sarcosine oxidase-like [K00306; EC 1.5.3.1, 1.5.3.7]
- hmgcl (121953412): hydroxymethylglutaryl-CoA lyase, mitochondrial [K01640; EC 4.1.3.4]
- hmgcll1 (121954505): 3-hydroxy-3-methylglutaryl-CoA lyase, cytoplasmic [K01640; EC 4.1.3.4]
- 121967011: (S)-2-hydroxy-acid oxidase [K11517; EC 1.1.3.15]
- hao2 (121949279): hydroxyacid oxidase 2 isoform X1 [K11517; EC 1.1.3.15]
- hao1 (121957056): (S)-2-hydroxy-acid oxidase [K11517; EC 1.1.3.15]
- cat (121950053): LOW QUALITY PROTEIN: catalase [K03781; EC 1.11.1.6]
- 121952617: peroxiredoxin-5, mitochondrial-like [K11187; EC 1.11.1.24]
- prdx5 (121952618): LOW QUALITY PROTEIN: peroxiredoxin-5, mitochondrial-like [K11187; EC 1.11.1.24]
- sod1 (121952850): superoxide dismutase [Cu-Zn] [K04565; EC 1.15.1.1]
- sod2 (121962358): superoxide dismutase [Mn], mitochondrial [K04564; EC 1.15.1.1]
- prdx2 (121942078): peroxiredoxin-2 [K13279; EC 1.11.1.24]
- prdx1 (121951603): peroxiredoxin-1 [K13279; EC 1.11.1.24]
- ephx2 (121939287): bifunctional epoxide hydrolase 2 [K08726; EC 3.3.2.10, 3.1.3.76]
- 121966159: glutathione S-transferase kappa 1-like [K13299; EC 2.5.1.18]
- xdh (121962722): LOW QUALITY PROTEIN: xanthine dehydrogenase/oxidase-like [K00106; EC 1.17.1.4, 1.17.3.2]
- dhrs4 (121962004): dehydrogenase/reductase SDR family member 4 [K11147; EC 1.1.-.-]

## Related pathways
- Fatty acid degradation; Primary bile acid biosynthesis; Purine metabolism; Glycerophospholipid metabolism; Ether lipid metabolism; Retinol metabolism; Terpenoid backbone biosynthesis; PPAR signaling pathway
